EMBL GEMs Rhodococcus zopfii NBRC 100606 JCM 9919: Membrane bioenergetics
Organism: Rhodococcus zopfii NBRC 100606 JCM 9919
3 reactions and 3 genes.
The model file names no subsystems; reactions are grouped by the subsystem or pathway that their identifiers have in BiGG, VMH, KEGG or MetaCyc, so a group may be only a fragment of its pathway.

1. FMN reductase  NADPH dependent (FMNRy)
   FMN + H+ + NADPH -> NADP+ + Flavin mononucleotide reduced  (cytosol)
   Genes: WP_072811334.1

2. NADH dehydrogenase  Menaquinone 7  no proton (NADH4)
   H+ + NADH + Menaquinone 7 -> NAD+ + Menaquinol 7  (cytosol)
   Genes: WP_072808030.1 or WP_072808107.1

3. Nitrate reductase (NTR3B)
   2 H+ [cytosol] + Nitrate [cytosol] + Menaquinol 7 [cytosol] -> H2O [cytosol] + Nitrite [cytosol] + 2 H+ [extracellular space] + Menaquinone 7 [cytosol]

Genes: WP_072811334.1, WP_072808030.1, WP_072808107.1